Organism: Zea mays
Source: MapMan bin assignment (MapMan store resource 537)

Genes assigned to this bin (1):
- LOC100383002 (pink scutellum 1)

MapMan bin: Secondary metabolism > terpenoids > carotenoid biosynthesis > carotenes > lycopene beta cyclase (LCY-b)
Identifier: 9.1.6.1.6
Parent bin: Secondary metabolism > terpenoids > carotenoid biosynthesis > carotenes
